EMBL GEMs Thermotoga caldifontis AZM44c09: Transport, Outer Membrane
Organism: Thermotoga caldifontis AZM44c09
5 reactions.
The model file names no subsystems; reactions are grouped by the subsystem or pathway that their identifiers have in BiGG, VMH, KEGG or MetaCyc, so a group may be only a fragment of its pathway.

reaction | equation | compartment | EC | gene rule | PMID
Ketogluconate transport via diffusion  extracellular to periplasm | 2-Dehydro-D-gluconate [extracellular space] ⇌ 2-Dehydro-D-gluconate [periplasm] | several | - | - | -
3-methylbutanoic acid transport via diffusion (extracellular to periplasm) | 3-Methylbutanoic acid [extracellular space] ⇌ 3-Methylbutanoic acid [periplasm] | several | - | - | -
3OXOADPt LPAREN ex RPAREN | 3-Oxoadipate [extracellular space] ⇌ 3-Oxoadipate [periplasm] | several | - | - | -
4-hydroxybenzaldehyde transport via diffusion (extracellular to periplasm) | 4-Hydroxybenzaldehyde [extracellular space] ⇌ 4-Hydroxybenzaldehyde [periplasm] | several | - | - | -
Benzaldehyde transport via diffusion (Extra-organism to periplasm) | Benzaldehyde [periplasm] ⇌ Benzaldehyde [extracellular space] | several | - | - | -